Methylglyoxal degradation in Mixta gaviniae

Class: Secondary metabolite metabolism. Proteins placed by automatic annotation (unreviewed entries).

Sub-pathway: (R)-lactate from methylglyoxal
Step 1 of 2: lactoylglutathione lyase (EC 4.4.1.5). Genes: C2E15_09900 (A0A1X1DX34)
  (R)-S-lactoylglutathione = methylglyoxal + glutathione [RHEA:19069]
Step 2 of 2: hydroxyacylglutathione hydrolase (EC 3.1.2.6). Genes: gloB (C2E15_04940, A0A2L0ID94)
  an S-(2-hydroxyacyl)glutathione + H2O = a 2-hydroxy carboxylate + glutathione + H(+) [RHEA:21864]
